# Bacterial invasion of epithelial cells - Salpingoeca rosetta
KEGG pathway sre05100
Organism: Salpingoeca rosetta (Eukaryotes > Protists > other Opisthokonta > Choanoflagellates)
The steps and any description are KEGG's general ones. This genome's genes are matched to them by orthology.
Class: Human Diseases > Infectious disease: bacterial

Interactions and regulation (reference wiring, genes placed by orthology):
* Key: -> activation, -| inhibition, => induced expression, =| repressed expression, --- binding, -+- dissociation, ..> indirect effect, -/- lost interaction, ... state change.
* PTSG_04120 [GAB1] -> PTSG_04801 [PIK3R1_2_3]/PTSG_02075 [PIK3CA_B_D]; PTSG_05410 [CRK]
* PTSG_04801 [PIK3R1_2_3]/PTSG_02075 [PIK3CA_B_D] -> PTSG_06733 [CDC42]
* PTSG_06733 [CDC42] -> PTSG_11758 [WASL]
* PTSG_11758 [WASL] -> PTSG_12696 [ACTR2] group (PTSG_12696 [ACTR2], PTSG_12505 [ACTR3], PTSG_06187 [ARPC5], PTSG_06411 [ARPC4], PTSG_02984 [ARPC3], PTSG_10429 [ARPC1A_B], PTSG_09554 [ARPC2])
* PTSG_12696 [ACTR2] group -> PTSG_01553 [ACTB_G1]/PTSG_02201 [ACTB_G1]/PTSG_05705 [ACTB_G1]
* PTSG_10805 [CTTN] -> PTSG_06130 [DNM1_3]
* PTSG_08126 [PXN] -> PTSG_01553 [ACTB_G1]/PTSG_02201 [ACTB_G1]/PTSG_05705 [ACTB_G1]
* PTSG_00306 [RHOA]/PTSG_06685 [RHOA] -> PTSG_01553 [ACTB_G1]/PTSG_02201 [ACTB_G1]/PTSG_05705 [ACTB_G1]
* PTSG_09306 [VCL] -> PTSG_01553 [ACTB_G1]/PTSG_02201 [ACTB_G1]/PTSG_05705 [ACTB_G1]

Genes:
* PTSG_04120: uncharacterized protein [K09593]
* PTSG_04801: uncharacterized protein [K02649]
* PTSG_02075: phosphoinositide 3-kinase [K00922; EC 2.7.1.153]
* PTSG_05410: crk-like protein [K04438]
* PTSG_06733: rac GTPase [K04393]
* PTSG_10198: uncharacterized protein [K04392]
* PTSG_11758: uncharacterized protein [K23612]
* PTSG_12696: actin [K17260]
* PTSG_12505: uncharacterized protein [K18584]
* PTSG_10429: uncharacterized protein [K05757]
* PTSG_09554: uncharacterized protein [K05758]
* PTSG_02984: uncharacterized protein [K05756]
* PTSG_06411: uncharacterized protein [K05755]
* PTSG_06187: uncharacterized protein [K05754]
* PTSG_01553: non-muscle actin [K05692]
* PTSG_02201: non-muscle actin [K05692]
* PTSG_05705: non-muscle actin [K05692]
* PTSG_04106: uncharacterized protein [K16938]
* PTSG_06009: septin [K16939]
* PTSG_09506: uncharacterized protein [K04707; EC 2.3.2.27]
* PTSG_05060: uncharacterized protein [K06279]
* PTSG_07105: uncharacterized protein [K06279]
* PTSG_01041: uncharacterized protein [K13738]
* PTSG_06130: dynamin 2 [K01528; EC 3.6.5.5]
* PTSG_02909: clathrin [K04646]
* PTSG_10805: cortactin [K06106]
* PTSG_08126: uncharacterized protein [K05760]
* PTSG_07870: uncharacterized protein [K13728]
* PTSG_00306: ARHA protein [K04513]
* PTSG_06685: Rho1 GTPase [K04513]
* PTSG_09306: uncharacterized protein [K05700]
